Pathway: Arginine biosynthesis - Muriicola soli
KEGG pathway mur00220
Organism: Muriicola soli (Prokaryotes > Bacteria > Bacteroidota > Muriicola)
Derived from the reference map by orthology, which does not show that the pathway is active here.
Class: Metabolism > Amino acid metabolism

[Arginine biosynthesis, glutamate => acetylcitrulline => arginine (module M00845, partly present)]
1. L-Glutamate => N-Acetyl-L-glutamate. Reaction R00259. No gene is listed for this step.
2. N-Acetyl-L-glutamate => N-Acetyl-L-glutamate 5-phosphate. ATP + N-Acetyl-L-glutamate <=> ADP + N-Acetyl-L-glutamate 5-phosphate (R02649, EC 2.7.2.8). Catalysed by acetylglutamate kinase: argB (EQY75_11225).
3. N-Acetyl-L-glutamate 5-phosphate => N-Acetyl-L-glutamate 5-semialdehyde. N-Acetyl-L-glutamate 5-semialdehyde + Orthophosphate + NADP+ <=> N-Acetyl-L-glutamate 5-phosphate + NADPH + H+ (R03443, EC 1.2.1.38). Catalysed by N-acetyl-gamma-glutamyl-phosphate reductase: EQY75_11205.
4. N-Acetyl-L-glutamate 5-semialdehyde => N-Acetylornithine. N-Acetylornithine + 2-Oxoglutarate <=> N-Acetyl-L-glutamate 5-semialdehyde + L-Glutamate (R02283, EC 2.6.1.11). Catalysed by acetylornithine/N-succinyldiaminopimelate aminotransferase: EQY75_11215.
5. N-Acetylornithine + Carbamoyl phosphate => N-Acetyl-L-citrulline. Reaction R07245. No gene is listed for this step.
6. N-Acetyl-L-citrulline => L-Citrulline. N-Acetyl-L-citrulline + H2O <=> Acetate + L-Citrulline (R09107, EC 3.5.1.16). Catalysed by acetylornithine deacetylase: EQY75_11230.
7. L-Citrulline + L-Aspartate => N-(L-Arginino)succinate. ATP + L-Citrulline + L-Aspartate <=> AMP + Diphosphate + N-(L-Arginino)succinate (R01954, EC 6.3.4.5). Catalysed by argininosuccinate synthase: EQY75_11200.
8. N-(L-Arginino)succinate => L-Arginine + Fumarate. N-(L-Arginino)succinate <=> Fumarate + L-Arginine (R01086, EC 4.3.2.1). Catalysed by argininosuccinate lyase: argH (EQY75_11235).

[Ornithine-ammonia cycle (module M00978, partly present)]
1. Ammonia => L-Glutamine. ATP + L-Glutamate + Ammonia <=> ADP + Orthophosphate + L-Glutamine (R00253, EC 6.3.1.2). Catalysed by glutamine synthetase: EQY75_09340, EQY75_09345.
2. L-Glutamine => Carbamoyl phosphate. 2 ATP + L-Glutamine + HCO3- + H2O <=> 2 ADP + Orthophosphate + L-Glutamate + Carbamoyl phosphate (R00575, EC 6.3.5.5). Catalysed by carbamoyl-phosphate synthase small subunit: carA (EQY75_10035).
3. Carbamoyl phosphate => L-Citrulline. Reaction R01398. No gene is listed for this step.
4. L-Citrulline => N-(L-Arginino)succinate. Reaction R01954 (EQY75_11200), as in step 7 of module M00845.
5. N-(L-Arginino)succinate => L-Arginine. Reaction R01086 (argH), as in step 8 of module M00845.
6. L-Arginine => CO2 + Ammonia. Reaction R13308. No gene is listed for this step.

[Further reactions]
* N-Acetylornithine => L-Ornithine. N-Acetylornithine + H2O <=> Acetate + L-Ornithine (R00669, EC 3.5.1.16). Catalysed by acetylornithine deacetylase: EQY75_11230.
* L-Arginine => L-Ornithine + Urea. L-Arginine + H2O <=> L-Ornithine + Urea (R00551, EC 3.5.3.1). Catalysed by arginase: speB (EQY75_06735).
* L-Glutamate <=> Ammonia. L-Glutamate + NADP+ + H2O <=> 2-Oxoglutarate + Ammonia + NADPH + H+ (R00248, EC 1.4.1.4). Catalysed by glutamate dehydrogenase (NADP+): EQY75_12100.
* L-Glutamine => Ammonia. L-Glutamine + H2O <=> L-Glutamate + Ammonia (R00256, EC 6.3.5.5). Catalysed by carbamoyl-phosphate synthase small subunit: carA.
* 2-Oxoglutarate => L-Glutamate. L-Aspartate + 2-Oxoglutarate <=> Oxaloacetate + L-Glutamate (R00355, EC 2.6.1.1). Catalysed by aspartate aminotransferase: EQY75_02160, EQY75_02420.
